Clusters of the STRING functional association network
Organism: Chlamydomonas reinhardtii
Each line gives the genes, then the name.

CHLRE_13g602650v5, CHLRE_13g602901v5, CHLRE_12g487350v5, CHLRE_12g510034v5, CHLRE_11g481126v5, CHLRE_10g451400v5, MOCS3, CNX3, CHLRE_08g382545v5, CHLRE_07g322250v5, PIN3, CHLRE_06g282950v5, CHLRE_06g303050v5, CBR1, CHLRE_03g150101v5, CHLRE_03g150151v5, CHLRE_03g155350v5, CHLRE_03g160300v5, CHLRE_03g173600v5, CHLRE_02g110800v5, CHLRE_01g008891v5, CYB5_3, CYB5_4, A8IAT1_CHLRE, A8IHY1_CHLRE, A8IUT5_CHLRE, CNX1G, A8J4P7_CHLRE, NIT1, A8J525_CHLRE, CYB5_5, CYB5_2, ARC, Q84X77_CHLRE -> Mixed, incl. Molybdenum cofactor biosynthesis, and Cytochrome b5-like heme/steroid binding domain
CHLRE_13g602650v5, CHLRE_13g602901v5, CHLRE_12g487350v5, CHLRE_10g451400v5, MOCS3, CNX3, CHLRE_08g382545v5, CHLRE_07g322250v5, PIN3, CHLRE_03g150101v5, CHLRE_03g150151v5, CHLRE_01g008891v5, A8IHY1_CHLRE, A8IUT5_CHLRE, CNX1G, A8J4P7_CHLRE, A8J525_CHLRE, Q84X77_CHLRE -> Molybdenum cofactor biosynthesis, and Nitrate transporter
CHLRE_13g602901v5, CHLRE_12g487350v5, CHLRE_10g451400v5, MOCS3, CNX3, CHLRE_08g382545v5, CHLRE_07g322250v5, CHLRE_01g008891v5, A8IUT5_CHLRE, CNX1G, A8J4P7_CHLRE, Q84X77_CHLRE -> Prosthetic group metabolic process, and Thiosulfate sulfurtransferase activity
CHLRE_13g602901v5, CHLRE_10g451400v5, MOCS3, CNX3, CHLRE_07g322250v5, CNX1G -> Prosthetic group metabolic process
CHLRE_19g750197v5, CHLRE_17g735200v5, CHLRE_17g741500v5, CHLRE_17g741700v5, CHLRE_16g656700v5, CHLRE_16g660900v5, CHLRE_16g672497v5, CHLRE_15g639100v5, CHLRE_14g614050v5, CHLRE_13g586500v5, CHLRE_13g588600v5, CHLRE_13g602400v5, FAP125, CHLRE_10g424300v5, CHLRE_10g427750v5, CHLRE_10g447500v5, CHLRE_10g456350v5, CHLRE_10g463026v5, CHLRE_09g415450v5, CHLRE_07g326050v5, CHLRE_06g278125v5, CHLRE_05g235500v5, CHLRE_03g145107v5, CHLRE_03g164050v5, CHLRE_03g168800v5, CHLRE_03g173700v5, CHLRE_03g200600v5, CHLRE_03g205249v5, CHLRE_01g020050v5, CHLRE_01g036800v5, CHLRE_01g055966v5, CHLRE_01g055600v5 -> Kinesin motor domain
CHLRE_12g510034v5, CHLRE_11g481126v5, CHLRE_06g282950v5, CHLRE_06g303050v5, CBR1, CHLRE_03g155350v5, CHLRE_03g160300v5, CHLRE_03g173600v5, CHLRE_02g110800v5, CYB5_3, CYB5_4, A8IAT1_CHLRE, NIT1, CYB5_5, CYB5_2, ARC -> Mixed, incl. Cytochrome b5-like heme/steroid binding domain, and ER membrane insertion complex
CHLRE_11g481126v5, CHLRE_06g303050v5, CBR1, CHLRE_03g155350v5, CHLRE_02g110800v5, CYB5_3, CYB5_4, NIT1, CYB5_2, ARC -> O2/CO2 exchange in erythrocytes, and Cytochrome b5-like heme/steroid binding domain
CHLRE_06g303050v5, CHLRE_03g155350v5, CYB5_3, NIT1, ARC -> Molybdenum ion binding, and Pyridoxamine 5-phosphate oxidase, putative
CHLRE_12g510034v5, CHLRE_06g282950v5, CHLRE_03g160300v5, CHLRE_03g173600v5, A8IAT1_CHLRE, CYB5_5 -> ER membrane insertion complex, and Alkane biosynthetic process
CHLRE_19g750197v5, CHLRE_17g735200v5, CHLRE_17g741700v5, CHLRE_16g656700v5, CHLRE_16g660900v5, CHLRE_16g672497v5, CHLRE_14g614050v5, CHLRE_13g586500v5, CHLRE_13g588600v5, CHLRE_13g602400v5, FAP125, CHLRE_10g424300v5, CHLRE_10g447500v5, CHLRE_10g456350v5, CHLRE_06g278125v5, CHLRE_05g235500v5, CHLRE_03g145107v5, CHLRE_03g164050v5, CHLRE_03g168800v5, CHLRE_03g200600v5, CHLRE_03g205249v5 -> Kinesin motor domain
CHLRE_17g698850v5, ISA2, CHLRE_17g718185v5, STA2, SSS5, STA1, CHLRE_13g579566v5, SSS3, CHLRE_13g579582v5, MEX1, CHLRE_12g486650v5, CHLRE_12g521700v5, CHLRE_11g476650v5, CHLRE_10g422450v5, SBE3, CHLRE_09g386732v5, AMYA2, CHLRE_08g373450v5, CHLRE_08g384750v5, CHLRE_08g385500v5, GWD1, GWD2, GBS2, CHLRE_06g267050v5, SBE2, CHLRE_06g282000v5, SBE1, CHLRE_06g292350v5, CHLRE_04g215150v5, ISA1, SSS2, ISA3, CHLRE_02g095126v5, GPM2, AMYB3, GLK1, AMYB1, UGP1, PHOB, GPM1a|GPM1b, STA11, SSS4, PHOA, STA6 -> Starch and sucrose metabolism, and Starch metabolic process
CHLRE_17g698850v5, ISA2, STA2, SSS5, STA1, CHLRE_13g579566v5, SSS3, CHLRE_13g579582v5, CHLRE_12g521700v5, CHLRE_11g476650v5, SBE3, AMYA2, CHLRE_08g373450v5, CHLRE_08g384750v5, CHLRE_08g385500v5, GWD1, GWD2, GBS2, SBE2, SBE1, CHLRE_06g292350v5, CHLRE_04g215150v5, ISA1, SSS2, ISA3, CHLRE_02g095126v5, GPM2, AMYB3, GLK1, AMYB1, UGP1, PHOB, GPM1a|GPM1b, STA11, SSS4, PHOA, STA6 -> Starch and sucrose metabolism, and Starch metabolic process
CHLRE_17g698850v5, ISA2, STA2, SSS5, STA1, CHLRE_13g579566v5, SSS3, CHLRE_13g579582v5, CHLRE_12g521700v5, CHLRE_11g476650v5, SBE3, AMYA2, CHLRE_08g373450v5, GBS2, SBE2, SBE1, CHLRE_04g215150v5, ISA1, SSS2, ISA3, CHLRE_02g095126v5, GPM2, AMYB3, GLK1, AMYB1, UGP1, PHOB, GPM1a|GPM1b, STA11, SSS4, PHOA, STA6 -> Starch and sucrose metabolism, and Amylopectin metabolic process
ISA2, STA2, SSS5, STA1, SBE3, AMYA2, GBS2, SBE2, SBE1, ISA1, SSS2, ISA3, GPM2, AMYB3, AMYB1, UGP1, PHOB, GPM1a|GPM1b, STA11, SSS4, PHOA, STA6 -> Starch and sucrose metabolism
ISA2, AMYA2, SBE2, SBE1, ISA1, ISA3, AMYB3, AMYB1, PHOB, STA11, PHOA -> Starch and sucrose metabolism
AMYA2, SBE1, ISA3, STA11, PHOA -> Alpha amylase, catalytic domain, and 4-alpha-glucanotransferase
CHLRE_16g656700v5, CHLRE_16g660900v5, CHLRE_16g672497v5, CHLRE_14g614050v5, CHLRE_13g586500v5, CHLRE_13g588600v5, CHLRE_13g602400v5, CHLRE_10g447500v5, CHLRE_10g456350v5, CHLRE_06g278125v5, CHLRE_05g235500v5, CHLRE_03g145107v5, CHLRE_03g168800v5, CHLRE_03g200600v5, CHLRE_03g205249v5 -> Kinesin motor domain
STA2, SSS5, STA1, SBE3, GBS2, SSS2, GPM2, UGP1, GPM1a|GPM1b, SSS4, STA6 -> Starch biosynthesis, and Alpha-D-phosphohexomutase, conserved site
STA2, SSS5, SBE3, GBS2, SSS4, STA6 -> Starch biosynthesis, and Starch synthase activity
CHLRE_16g660900v5, CHLRE_14g614050v5, CHLRE_13g586500v5, CHLRE_10g447500v5, CHLRE_10g456350v5, CHLRE_05g235500v5, CHLRE_03g145107v5, CHLRE_03g168800v5, CHLRE_03g200600v5, CHLRE_03g205249v5 -> Kinesin-like protein
CHLRE_17g698850v5, SSS3, CHLRE_13g579582v5, CHLRE_11g476650v5, CHLRE_02g095126v5, GLK1 -> Mixed, incl. Glycoside hydrolase, family 13, N-terminal, and Glucose binding
CHLRE_08g384750v5, CHLRE_08g385500v5, GWD1, GWD2, CHLRE_06g292350v5 -> Alpha amylase, and Polyamine transport
CHLRE_14g614050v5, CHLRE_13g586500v5, CHLRE_10g447500v5, CHLRE_03g168800v5, CHLRE_03g205249v5 -> Spindle elongation, and Midbody
CHLRE_17g720528v5, GAL1, CHLRE_16g696000v5, CHLRE_16g683450v5, CHLRE_14g621751v5, CHLRE_14g626900v5, CHLRE_14g628500v5, CHLRE_14g630400v5, CHLRE_13g567100v5, CHLRE_13g588150v5, CHLRE_12g532450v5, SNE3, CHLRE_08g375500v5, CHLRE_08g379700v5, CHLRE_07g331300v5, UAP1, CHLRE_06g269865v5, CHLRE_06g291400v5, CHLRE_06g295550v5, CHLRE_03g144707v5, BSD2, CHLRE_03g201327v5, SNE5, CHLRE_01g003200v5, EZY11, EZY12, EZY22, SNE1, AEP1, A8ID52_CHLRE, GAD1, A8IRI7_CHLRE, GMP1, UGD2, SNE4, SNE6, NAT2 -> Mixed, incl. Nucleotide-sugar metabolic process, and Galactose metabolic process
CHLRE_17g720528v5, GAL1, CHLRE_16g696000v5, CHLRE_16g683450v5, CHLRE_14g621751v5, CHLRE_14g626900v5, CHLRE_14g628500v5, CHLRE_12g532450v5, SNE3, CHLRE_08g375500v5, CHLRE_08g379700v5, CHLRE_07g331300v5, UAP1, CHLRE_06g291400v5, CHLRE_06g295550v5, CHLRE_03g144707v5, BSD2, SNE5, CHLRE_01g003200v5, EZY11, EZY12, EZY22, AEP1, A8ID52_CHLRE, GAD1, A8IRI7_CHLRE, UGD2, SNE4, SNE6, NAT2 -> Nucleotide-sugar metabolic process, and Galactose catabolism
GAL1, CHLRE_16g683450v5, CHLRE_14g621751v5, CHLRE_14g626900v5, CHLRE_14g628500v5, CHLRE_12g532450v5, SNE3, CHLRE_07g331300v5, CHLRE_06g291400v5, CHLRE_06g295550v5, CHLRE_03g144707v5, BSD2, SNE5, CHLRE_01g003200v5, EZY11, EZY12, EZY22, AEP1, A8ID52_CHLRE, GAD1, A8IRI7_CHLRE, UGD2, SNE4, SNE6 -> Nucleotide-sugar metabolic process, and Galactose catabolism
CHLRE_16g683450v5, CHLRE_14g626900v5, CHLRE_14g628500v5, CHLRE_12g532450v5, CHLRE_07g331300v5, CHLRE_06g291400v5, CHLRE_06g295550v5, CHLRE_03g144707v5, SNE5, EZY12, EZY22, A8ID52_CHLRE, GAD1, UGD2, SNE4 -> Nucleotide-sugar metabolic process, and Synthesis of GDP-mannose
CHLRE_12g532450v5, EZY12, GAD1, UGD2, SNE4 -> UDP binding domain, and D-xylose metabolic process
CHLRE_14g626900v5, CHLRE_14g628500v5, CHLRE_07g331300v5, CHLRE_06g291400v5, CHLRE_06g295550v5, CHLRE_03g144707v5 -> Phosphomannomutase activity, and Synthesis of GDP-mannose
GAL1, BSD2, AEP1, A8IRI7_CHLRE, SNE6 -> Galactose metabolic process
CHLRE_17g720528v5, CHLRE_08g375500v5, CHLRE_08g379700v5, UAP1, NAT2 -> Synthesis of UDP-N-acetyl-glucosamine
CHLRE_14g630400v5, CHLRE_13g567100v5, CHLRE_13g588150v5, CHLRE_06g269865v5, CHLRE_03g201327v5, SNE1, GMP1 -> L-ascorbic acid biosynthetic process, and GDP-mannose metabolic process
CHLRE_17g703000v5, CHLRE_16g674964v5, CHLRE_14g621400v5, CHLRE_12g551200v5, CHLRE_11g467592v5, CHLRE_09g388208v5, CHLRE_09g407501v5, CHLRE_09g415600v5, CHLRE_07g329050v5, CHLRE_07g348040v5, CHLRE_06g269601v5, AOC1, CHLRE_02g091750v5, AOC3, CHLRE_01g023750v5, CHLRE_01g023650v5, AOC6, CHLRE_01g045700v5, A8HW77_CHLRE -> Digestion of dietary carbohydrate, and Amino acid/polyamine transporter I
CHLRE_17g703000v5, CHLRE_11g467592v5, CHLRE_09g407501v5, CHLRE_09g415600v5, CHLRE_07g329050v5, CHLRE_02g091750v5, CHLRE_01g023750v5, CHLRE_01g023650v5, AOC6, CHLRE_01g045700v5, A8HW77_CHLRE -> Digestion of dietary carbohydrate, and Amino acid permease
CHLRE_17g722500v5, CHLRE_16g652850v5, CHLRE_16g653350v5, CHLRE_16g663100v5, GTR21, CHLRE_16g667701v5, CHLRE_16g678450v5, CHLRE_14g616200v5, CHLRE_13g587200v5, GTR16, CHLRE_12g519900v5, CHLRE_12g527950v5, CHLRE_12g542750v5, COQ5E-3, CHLRE_10g441100v5, CHLRE_09g392867v5, CHLRE_09g397150v5, CHLRE_09g396250v5, CHLRE_09g389400v5, CHLRE_09g392729v5, CHLRE_09g414250v5, CHLRE_08g363950v5, CHLRE_07g320650v5, CHLRE_07g321951v5, CHLRE_07g322050v5, CHLRE_06g261300v5, CHLRE_06g262450v5, CHLRE_06g277700v5, CHLRE_06g295250v5, CHLRE_04g219300v5, CHLRE_03g153800v5, CHLRE_03g162601v5, CHLRE_03g170100v5, CHLRE_03g201664v5, CHLRE_03g202561v5, CHLRE_02g074050v5, CHLRE_02g088650v5, CHLRE_02g094050v5, GTR5, CHLRE_02g105700v5, CHLRE_02g109850v5, GTR18, CHLRE_01g013400v5, CHLRE_01g041300v5, CHLRE_01g050900v5, CHLRE_01g055424v5, A8HPE9_CHLRE, A8HUH8_CHLRE, A8J062_CHLRE, GTR1, LRG5, A8J6E6_CHLRE, A8JB53_CHLRE, GTR6, A8JD31_CHLRE, A8JHN1_CHLRE -> Mixed, incl. GPI anchor metabolic process, and Oligosaccharide-lipid intermediate biosynthetic process
CHLRE_16g652850v5, CHLRE_16g653350v5, CHLRE_16g663100v5, GTR21, CHLRE_16g667701v5, CHLRE_16g678450v5, GTR16, CHLRE_12g519900v5, CHLRE_12g527950v5, COQ5E-3, CHLRE_09g392867v5, CHLRE_09g396250v5, CHLRE_09g392729v5, CHLRE_09g414250v5, CHLRE_06g262450v5, CHLRE_06g277700v5, CHLRE_06g295250v5, CHLRE_03g162601v5, CHLRE_03g170100v5, GTR5, CHLRE_02g105700v5, CHLRE_01g041300v5, CHLRE_01g050900v5, A8HUH8_CHLRE, A8J062_CHLRE, GTR1, A8J6E6_CHLRE, A8JB53_CHLRE, GTR6, A8JD31_CHLRE, A8JHN1_CHLRE -> Mixed, incl. Oligosaccharide-lipid intermediate biosynthetic process, and Glycosyltransferase 2-like
CHLRE_16g652850v5, CHLRE_16g653350v5, CHLRE_16g663100v5, GTR21, CHLRE_16g667701v5, CHLRE_16g678450v5, GTR16, CHLRE_12g519900v5, CHLRE_12g527950v5, COQ5E-3, CHLRE_09g392867v5, CHLRE_09g392729v5, CHLRE_09g414250v5, CHLRE_06g295250v5, GTR5, CHLRE_02g105700v5, CHLRE_01g041300v5, CHLRE_01g050900v5, A8HUH8_CHLRE, A8J062_CHLRE, GTR1, A8JB53_CHLRE, GTR6, A8JD31_CHLRE, A8JHN1_CHLRE -> Mixed, incl. Oligosaccharide-lipid intermediate biosynthetic process, and Glycosyltransferase 2-like
CHLRE_16g652850v5, CHLRE_16g653350v5, CHLRE_16g663100v5, GTR21, CHLRE_16g667701v5, GTR16, CHLRE_12g519900v5, CHLRE_12g527950v5, CHLRE_09g392867v5, CHLRE_09g414250v5, CHLRE_06g295250v5, GTR5, CHLRE_01g041300v5, A8HUH8_CHLRE, A8J062_CHLRE, GTR1, A8JB53_CHLRE, GTR6 -> Oligosaccharide-lipid intermediate biosynthetic process, and N-Glycan biosynthesis
CHLRE_16g652850v5, GTR21, CHLRE_16g667701v5, GTR16, CHLRE_09g392867v5, CHLRE_09g414250v5, GTR5, CHLRE_01g041300v5, A8HUH8_CHLRE, A8JB53_CHLRE, GTR6 -> Oligosaccharide-lipid intermediate biosynthetic process
GTR16, GTR5, A8HUH8_CHLRE, A8JB53_CHLRE, GTR6 -> Various types of N-glycan biosynthesis
